Folate Metabolism in Methylobacter luteus IMV B 3098
Subsystem of EMBL GEMs Methylobacter luteus IMV B 3098, a genome-scale metabolic model of Methylobacter luteus IMV B 3098. It holds 12 reactions and 10 genes.
The model file names no subsystems; reactions are grouped by the subsystem or pathway that their identifiers have in BiGG, VMH, KEGG or MetaCyc, so a group may be only a fragment of its pathway.

1. Alkaline phosphatase  Dihydroneopterin, EC 3.1.3.1
   2-Amino-4-hydroxy-6-(erythro-1,2,3-trihydroxypropyl)dihydropteridine triphosphate + 3 H2O -> Dihydroneopterin + 2 H+ + 3 Phosphate  (cytosol)
   Genes: WP_027158863.1

2. Dihydrofolate reductase
   7,8-Dihydrofolate + NADP+ <-> NADPH + Folate  (cytosol)
   Genes: WP_027158689.1

3. Formimidoyltransferase cyclodeaminase reversible, EC 4.3.1.4
   2 H+ + 5forthf c -> 5,10-Methenyltetrahydrofolate + Ammonium  (cytosol)

4. Methenyltetrahydrofolate cyclohydrolase, EC 3.5.4.9
   H2O + 5,10-Methenyltetrahydrofolate <-> 10-Formyltetrahydrofolate + H+  (cytosol)
   Genes: WP_027156796.1 or WP_027156977.1

5. Tetrahydrofolate aminomethyltransferase, EC 2.1.2.10
   H2O + 5,10-Methenyltetrahydrofolate -> 5-Formyltetrahydrofolate + H+  (cytosol)
   Genes: WP_027156797.1

6. 5 formethyltetrahydrofolate cyclo ligase, EC 6.3.3.2
   5-Formyltetrahydrofolate + ATP -> ADP + 5,10-Methenyltetrahydrofolate + Phosphate  (cytosol)
   Genes: WP_036243461.1

7. Glycolaldehyde dehydrogenase, EC 1.2.1.21
   Glycolaldehyde + H2O + NAD+ -> Glycolate + 2 H+ + NADH  (cytosol)
   Genes: WP_027159939.1

8. Formimidoyltransferase cyclodeaminase, EC 4.3.1.4
   L-Glutamate + 5forthf c <-> H+ + 5,6,7,8-Tetrahydrofolate + N-Formimidoyl-L-glutamate  (cytosol)

9. Formate-tetrahydrofolate ligase, EC 6.3.4.3
   ATP + Formate + 5,6,7,8-Tetrahydrofolate -> 10-Formyltetrahydrofolate + ADP + Phosphate  (cytosol)
   Genes: WP_027156796.1

10. 2-amino-4-hydroxy-6-hydroxymethyldihydropteridine diphosphokinase
   ATP + 2 Amino 4 hydroxy 6 hydroxymethyl 7 8 dihydropteridine -> AMP + H+ + 2 Amino 4 hydroxy 6 hydroxymethyl 7 8 dihydropteridine diphosphate  (cytosol)
   Genes: WP_027159546.1

11. Dihydropteroate synthase, EC 2.5.1.15
   4-Aminobenzoate + 2 Amino 4 hydroxy 6 hydroxymethyl 7 8 dihydropteridine diphosphate -> Dihydropteroate + Diphosphate  (cytosol)
   Genes: WP_027157769.1

12. 5 10 methylenetetrahydrofolatereductase  NADPH, EC 1.5.1.20
   2 H+ + 5,10-Methylenetetrahydrofolate + NADPH -> 5-Methyltetrahydrofolate + NADP+  (cytosol)
   Genes: WP_027159555.1